One subsystem of EMBL GEMs Sphingobacterium paucimobilis HER1398, a genome-scale metabolic model of Sphingobacterium paucimobilis HER1398: 3 reactions and 3 genes.
The model file names no subsystems; reactions are grouped by the subsystem or pathway that their identifiers have in BiGG, VMH, KEGG or MetaCyc, so a group may be only a fragment of its pathway.

1. Glycine C acetyltransferase  irreversible, EC 2.3.1.37
   L-2-Amino-3-oxobutanoate + CoA → Acetyl-CoA + Glycine  (cytosol)
   Genes: WP_021071069.1

2. L-allo-Threonine Aldolase, EC 4.1.2.5
   L-Allo-threonine → Acetaldehyde + Glycine  (cytosol)
   Genes: WP_021068822.1

3. Threonine aldolase, EC 4.1.2.5
   L-Threonine → Acetaldehyde + Glycine  (cytosol)
   Genes: WP_021068822.1 or WP_021072410.1

Subsystem: Glycine, serine, alanine, and threonine metabolism